Organism: Rhodovulum euryhalinum. Proteins placed by automatic annotation (unreviewed entries).

Sub-pathway: N(2)-acetyl-L-ornithine from L-glutamate
Step 1 of 4: amino-acid N-acetyltransferase (EC 2.3.1.1); glutamate N-acetyltransferase (EC 2.3.1.35). Genes: argJ (EV655_102243, A0A4R2KTG7)
  L-glutamate + acetyl-CoA = N-acetyl-L-glutamate + CoA + H(+) [RHEA:24292]
  N(2)-acetyl-L-ornithine + L-glutamate = N-acetyl-L-glutamate + L-ornithine [RHEA:15349]
Step 2 of 4: acetylglutamate kinase (EC 2.7.2.8). Genes: argB (EV655_10625, A0A4R2KET2)
  N-acetyl-L-glutamate + ATP = N-acetyl-L-glutamyl 5-phosphate + ADP [RHEA:14629]
Step 3 of 4: N-acetyl-gamma-glutamyl-phosphate reductase (EC 1.2.1.38). Genes: argC (EV655_109137, A0A4V2SAF1)
  N-acetyl-L-glutamate 5-semialdehyde + phosphate + NADP(+) = N-acetyl-L-glutamyl 5-phosphate + NADPH + H(+) [RHEA:21588]
Step 4 of 4: acetylornithine transaminase (EC 2.6.1.11). Genes: argD (EV655_101116, A0A4V2SB34)
  N(2)-acetyl-L-ornithine + 2-oxoglutarate = N-acetyl-L-glutamate 5-semialdehyde + L-glutamate [RHEA:18049]

Sub-pathway: carbamoyl phosphate from bicarbonate
Step 1 of 1: carbamoyl-phosphate synthase (glutamine-hydrolyzing) (EC 6.3.5.5). Genes: carA (EV655_10518, A0A4R2KFR5)
  hydrogencarbonate + L-glutamine + 2 ATP + H2O = carbamoyl phosphate + L-glutamate + 2 ADP + phosphate + 2 H(+) [RHEA:18633]
  L-glutamine + H2O = L-glutamate + NH4(+) [RHEA:15889]
Step 1 of 1: carbamoyl-phosphate synthase (glutamine-hydrolyzing) (EC 6.3.5.5); carbamoyl-phosphate synthase (ammonia) (EC 6.3.4.16). Genes: carB (EV655_10198, A0A4R2KMR7)
  hydrogencarbonate + L-glutamine + 2 ATP + H2O = carbamoyl phosphate + L-glutamate + 2 ADP + phosphate + 2 H(+) [RHEA:18633]
  hydrogencarbonate + NH4(+) + 2 ATP = carbamoyl phosphate + 2 ADP + phosphate + 2 H(+) [RHEA:18029]

Sub-pathway: L-arginine from L-ornithine and carbamoyl phosphate
Step 2 of 3: argininosuccinate synthase (EC 6.3.4.5). Genes: argG (EV655_102212, A0A4R2KLP4)
  L-citrulline + L-aspartate + ATP = 2-(N(omega)-L-arginino)succinate + AMP + diphosphate + H(+) [RHEA:10932]
Step 3 of 3: argininosuccinate lyase (EC 4.3.2.1). Genes: argH (EV655_10751, A0A4R2KKH4)
  2-(N(omega)-L-arginino)succinate = fumarate + L-arginine [RHEA:24020]

Pathway: L-arginine biosynthesis (amino-acid biosynthesis) in Rhodovulum euryhalinum.
